Riboflavin biosynthesis in Polaribacter irgensii 23-P

Class: Cofactor biosynthesis. Proteins placed by automatic annotation (unreviewed entries).

Sub-pathway: 2-hydroxy-3-oxobutyl phosphate from D-ribulose 5-phosphate
Step 1 of 1: 3,4-dihydroxy-2-butanone-4-phosphate synthase (EC 4.1.99.12). Genes: ribB (PI23P_10585, A4C0X6)
  D-ribulose 5-phosphate = (2S)-2-hydroxy-3-oxobutyl phosphate + formate + H(+) [RHEA:18457]

Sub-pathway: 5-amino-6-(D-ribitylamino)uracil from GTP
Step 2 of 4: diaminohydroxyphosphoribosylaminopyrimidine deaminase (EC 3.5.4.26); 5-amino-6-(5-phosphoribosylamino)uracil reductase (EC 1.1.1.193). Genes: PI23P_00125 (A4C2P1)
  2,5-diamino-6-hydroxy-4-(5-phosphoribosylamino)-pyrimidine + H2O + H(+) = 5-amino-6-(5-phospho-D-ribosylamino)uracil + NH4(+) [RHEA:21868]
  5-amino-6-(5-phospho-D-ribitylamino)uracil + NADP(+) = 5-amino-6-(5-phospho-D-ribosylamino)uracil + NADPH + H(+) [RHEA:17845]

Sub-pathway: riboflavin from 2-hydroxy-3-oxobutyl phosphate and 5-amino-6-(D-ribitylamino)uracil
Step 1 of 2: 6,7-dimethyl-8-ribityllumazine synthase (EC 2.5.1.78). Genes: ribH (PI23P_11892, A4C1N1)
  (2S)-2-hydroxy-3-oxobutyl phosphate + 5-amino-6-(D-ribitylamino)uracil = 6,7-dimethyl-8-(1-D-ribityl)lumazine + phosphate + 2 H2O + H(+) [RHEA:26152]
